A KEGG organism pathway
Organism: Reichenbachiella agarivorans (Prokaryotes > Bacteria > Bacteroidota > Reichenbachiella)
Derived from the reference map by orthology, which does not show that the pathway is active here.

## Reactions
- OPC8-CoA => trans-2-Enoyl-OPC8-CoA. OPC8-CoA + FAD <=> trans-2-Enoyl-OPC8-CoA + FADH2 (R07888, EC 1.3.3.6). Catalysed by acyl-CoA oxidase: N6H18_18185.
- 3-Oxo-OPC8-CoA => OPC6-CoA. OPC6-CoA + Acetyl-CoA <=> CoA + 3-Oxo-OPC8-CoA (R07891, EC 2.3.1.16). Catalysed by acetyl-CoA acyltransferase: N6H18_05565.
- OPC6-CoA => trans-2-Enoyl-OPC6-CoA. OPC6-CoA + FAD <=> trans-2-Enoyl-OPC6-CoA + FADH2 (R07892, EC 1.3.3.6). Catalysed by acyl-CoA oxidase: N6H18_18185.
- 3-Oxo-OPC6-CoA => OPC4-CoA. OPC4-CoA + Acetyl-CoA <=> CoA + 3-Oxo-OPC6-CoA (R07895, EC 2.3.1.16). Catalysed by acetyl-CoA acyltransferase: N6H18_05565.
- OPC4-CoA => trans-2-Enoyl-OPC4-CoA. OPC4-CoA + FAD <=> trans-2-Enoyl-OPC4-CoA + FADH2 (R07896, EC 1.3.3.6). Catalysed by acyl-CoA oxidase: N6H18_18185.
- 3-Oxo-OPC4-CoA => (+)-7-Isojasmonic acid CoA. (+)-7-Isojasmonic acid CoA + Acetyl-CoA <=> CoA + 3-Oxo-OPC4-CoA (R07899, EC 2.3.1.16). Catalysed by acetyl-CoA acyltransferase: N6H18_05565.

The pathway described above: alpha-Linolenic acid metabolism - Reichenbachiella agarivorans
KEGG pathway rek00592
Class: Metabolism > Lipid metabolism
